Phenylacetate degradation in Pollutimonas subterranea

Class: Aromatic compound metabolism. Proteins placed by automatic annotation (unreviewed entries).

Member: phenylacetate--CoA ligase (EC 6.2.1.30). Genes: paaF (CR159_14385, A0A2N4U2G0)
  2-phenylacetate + ATP + CoA = phenylacetyl-CoA + AMP + diphosphate [RHEA:20956]
